One subsystem of Path2Models BMID000000140616, a genome-scale metabolic model of Sulfobacillus acidophilus (strain ATCC 700253 / DSM 10332 / NAL): 19 reactions and 29 genes.
The model assigns no subsystems; reactions are grouped by the KEGG pathway of their KEGG reaction, so a group may be only a fragment of its pathway. Arrows are two-way because the pipeline did not curate directions.

1. L-aspartate:oxygen oxidoreductase, EC 1.4.3.16
   H(+) + hydrogen peroxide + Iminoaspartate ⇌ dioxygen + L-aspartate(1-)  (intracellular)
   Genes: Sulac_1505 or MetaCyc_GHYT_1550_MONOMER

2. L-aspartate:NADP+ oxidoreductase (deaminating), EC 1.4.1.21
   H(+) + H(+) + Iminoaspartate + NADPH ⇌ L-aspartate(1-) + NADP(+)  (intracellular)
   Genes: Sulac_1505

3. L-aspartate:NAD+ oxidoreductase (deaminating), EC 1.4.1.21
   H(+) + H(+) + NADH(2-) + Iminoaspartate ⇌ L-aspartate(1-) + NAD(+)  (intracellular)
   Genes: Sulac_1505

4. Deamido-NAD+:L-glutamine amido-ligase (AMP-forming), EC 6.3.1.5, 6.3.5.1
   H2O + ATP + deamido-NAD(2-) + L-glutamine zwitterion ⇌ H(+) + diphosphate(3-) + AMP + NAD(+) + L-glutamate  (intracellular)
   Genes: Sulac_1403 or MetaCyc_GHYT_1447_MONOMER

5. ATP:nicotinamide-nucleotide adenylyltransferase, EC 2.7.7.1, 2.7.7.18
   H(+) + ATP + beta-nicotinamide D-ribonucleotide ⇌ diphosphate(3-) + NAD(+)  (intracellular)
   Genes: Sulac_2982

6. ATP:NAD+ 2'-phosphotransferase, EC 2.7.1.23
   H(+) + NADP(+) + ADP ⇌ ATP + NAD(+)  (intracellular)
   Genes: Sulac_1624 or Sulac_1487 or Sulac_1488 or Sulac_1489 or MetaCyc_GHYT_1673_MONOMER or MetaCyc_GHYT_3316_MONOMER

7. NADPH:NAD+ oxidoreductase, EC 1.6.1.1, 1.6.1.2
   NADPH + NAD(+) ⇌ NADH(2-) + NADP(+)  (intracellular)
   Genes: Sulac_1487 or Sulac_1488 or Sulac_1489 or Sulac_1624 or MetaCyc_GHYT_1532_MONOMER or MetaCyc_GHYT_1534_MONOMER

8. deamido-NAD+:ammonia ligase (AMP-forming), EC 6.3.1.5, 6.3.5.1
   H(+) + diphosphate(3-) + AMP + NAD(+) ⇌ NH4(+) + ATP + deamido-NAD(2-)  (intracellular)
   Genes: Sulac_1403 or MetaCyc_GHYT_1447_MONOMER

9. ATP:nicotinamide-nucleotide adenylyltransferase, EC 2.7.7.1, 2.7.7.18
   H(+) + nicotinate beta-D-ribonucleotide + ATP ⇌ diphosphate(3-) + deamido-NAD(2-)  (intracellular)
   Genes: Sulac_2982 or MetaCyc_GHYT_3036_MONOMER

10. Nicotinate-nucleotide:pyrophosphate phosphoribosyltransferase (carboxylating), EC 2.4.2.19
   2 H(+) + 5-phosphoribosyl diphosphate + quinolinate(2-) ⇌ diphosphate(3-) + CO(2) + nicotinate beta-D-ribonucleotide  (intracellular)
   Genes: Sulac_1504 or MetaCyc_GHYT_1549_MONOMER or MetaCyc_GHYT_1810_MONOMER

11. Nicotinate D-ribonucleotide phosphohydrolase, EC 3.1.3.5
   nicotinate beta-D-ribonucleotide + H2O ⇌ beta-D-ribosylnicotinate + phosphate  (intracellular)
   Genes: Sulac_1946

12. Nicotinate D-ribonucleotide:diphosphate phosphoribosyltransferase, EC 2.4.2.11
   H(+) + nicotinate + 5-phosphoribosyl diphosphate ⇌ diphosphate(3-) + nicotinate beta-D-ribonucleotide  (intracellular)
   Genes: Sulac_1762 or MetaCyc_GHYT_1810_MONOMER

13. Nicotinamide-D-ribonucleotide amidohydrolase, EC 3.5.1.42
   H2O + beta-nicotinamide D-ribonucleotide ⇌ NH4(+) + nicotinate beta-D-ribonucleotide  (intracellular)

14. Nicotinamide amidohydrolase, EC 3.5.1.19
   H2O + nicotinamide ⇌ NH4(+) + nicotinate  (intracellular)
   Genes: Sulac_0714 or MetaCyc_GHYT_86_MONOMER or MetaCyc_GHYT_737_MONOMER or MetaCyc_GHYT_1464_MONOMER or MetaCyc_GHYT_2046_MONOMER or MetaCyc_GHYT_2245_MONOMER or MetaCyc_GHYT_2353_MONOMER or MetaCyc_GHYT_3008_MONOMER

15. NAD nucleosidase, mitochondrial, EC 3.2.2.5, 3.2.2.6, 3.5.1.-
   H2O + NAD(+) ⇌ H(+) + nicotinamide + ADP-D-ribose  (intracellular)

16. Nicotinamide D-ribonucleotide phosphoribohydrolase, EC 3.2.2.14
   H2O + beta-nicotinamide D-ribonucleotide ⇌ H(+) + nicotinamide + D-ribose 5-phosphate  (intracellular)

17. NAD+ phosphohydrolase, EC 3.6.1.22, 3.6.1.9, 6.5.1.2
   H2O + NAD(+) ⇌ 2 H(+) + AMP + beta-nicotinamide D-ribonucleotide  (intracellular)

18. Nicotinamide ribonucleotide phosphohydrolase, EC 3.1.3.5
   H2O + beta-nicotinamide D-ribonucleotide ⇌ beta-nicotinamide D-riboside + phosphate  (intracellular)
   Genes: Sulac_1946

19. glycerone phosphate:iminosuccinate alkyltransferase (cyclizing), EC 2.5.1.72
   Iminoaspartate + glycerone phosphate ⇌ 2 H2O + quinolinate(2-) + phosphate  (intracellular)
   Genes: Sulac_1506 or MetaCyc_GHYT_1551_MONOMER

Genes: Sulac_1505, MetaCyc_GHYT_1550_MONOMER, Sulac_1506, MetaCyc_GHYT_1551_MONOMER, Sulac_1504, MetaCyc_GHYT_1549_MONOMER, MetaCyc_GHYT_1810_MONOMER, Sulac_1946, Sulac_2982, MetaCyc_GHYT_3036_MONOMER, Sulac_1403, MetaCyc_GHYT_1447_MONOMER, Sulac_1762, Sulac_0714, MetaCyc_GHYT_86_MONOMER, MetaCyc_GHYT_737_MONOMER, MetaCyc_GHYT_1464_MONOMER, MetaCyc_GHYT_2046_MONOMER, MetaCyc_GHYT_2245_MONOMER, MetaCyc_GHYT_2353_MONOMER, MetaCyc_GHYT_3008_MONOMER, Sulac_1624, Sulac_1487, Sulac_1488, Sulac_1489, MetaCyc_GHYT_1673_MONOMER, MetaCyc_GHYT_3316_MONOMER, MetaCyc_GHYT_1532_MONOMER, MetaCyc_GHYT_1534_MONOMER

Subsystem: Nicotinate and nicotinamide metabolism